AGORA2 Blautia obeum ATCC 29174, a genome-scale metabolic model of Blautia obeum ATCC 29174: subsystems with one or two reactions

Aminobenzoate degradation
1. 4 hydroxybenzoate carboxy lyase phenol forming
   4-hydroxybenzoate + proton ⇌ Carbon dioxide + Phenol  (cytosol)
   Genes: g.1354.peg.2375

Butanoate metabolism
1. Acetyl-CoA:acetoacetyl-CoA transferase, reversible, EC 2.8.3.8
   Acetoacetyl-CoA + Acetate ⇌ Acetoacetate + Acetyl-CoA  (cytosol)
   Genes: unknown gene and g.1354.peg.220
2. Acetyl-CoA:butyrate-CoA transferase, reversible, EC 2.8.3.8
   Acetate + Butanoyl-CoA ⇌ Acetyl-CoA + Butyrate  (cytosol)
   Genes: g.1354.peg.220 and unknown gene

Fatty acid oxidation
1. Acetyl Coenzyme A Acp Transacylase, EC 2.3.1.38
   acyl carrier protein + Acetyl-CoA ⇌ Acetyl-ACP + Coenzyme A  (cytosol)
   Genes: g.1354.peg.959 and g.1354.peg.647
2. Malonyl Coenzyme A-Acp Transacylase, EC 2.3.1.85
   acyl carrier protein + Malonyl-CoA ⇌ Coenzyme A + Malonyl-[acyl-carrier protein]  (cytosol)
   Genes: g.1354.peg.209

Glutathione metabolism
1. Alanyl Aminopeptidase (Cys-Gly), EC 3.4.11.1, 3.4.11.2, 3.4.11.23, 3.4.13.-, 3.4.13.18
   L-cysteinylglycine + Water → L-cysteine + Glycine  (cytosol)
   Genes: g.1354.peg.2927 or g.1354.peg.851
2. 5-Oxoproline Amidohydrolase (ATP-Hydrolysing) (Ir), EC 3.5.2.9
   5-oxoprolinate + ATP + 2 Water → ADP + L-glutamate + proton + hydrogenphosphate  (cytosol)
   Genes: g.1354.peg.9

Benzoate degradation
1. 4-carboxymuconolactone decarboxylase, EC 4.1.1.44
   2-Carboxy-2,5-dihydro-5-oxofuran-2-acetate + proton → 5-Oxo-4,5-dihydrofuran-2-acetate + Carbon dioxide  (cytosol)
   Genes: g.1354.peg.1084

Ascorbate and aldarate metabolism
1. galactarate dehydratase, EC 4.2.1.42
   D-Galactarate → 5-Dehydro-4-deoxy-D-glucarate + Water  (cytosol)
   Genes: g.1354.peg.3162 or g.1354.peg.3119
2. 5-Dehydro-4-deoxy-D-glucarate hydro-lyase (decarboxylating), irreversible
   5-Dehydro-4-deoxy-D-glucarate + proton → 2,5-Dioxopentanoate + Carbon dioxide + Water  (cytosol)
   Genes: g.1354.peg.1844

Nucleotide sugar metabolism
1. Glucose-1-Phosphate Thymidylyltransferase, EC 2.7.7.24
   dTTP + D-Glucose 1-phosphate + proton → dTDP-glucose(2-) + Diphosphate  (cytosol)
   Genes: g.1354.peg.3301
2. DTDPglucose 4, 6-Dehydratase, EC 4.2.1.46
   dTDP-glucose(2-) → dTDP-4-dehydro-6-deoxy-alpha-D-glucose(2-) + Water  (cytosol)
   Genes: g.1354.peg.3119 or g.1354.peg.3162

Heparan sulfate degradation
1. B-galactosidase (Lactulose)
   Water + Lactulose → D-Fructose + D-Galactose  (cytosol)
   Genes: 411459.7.1109_12.peg or 411459.7.159_12.peg or 411459.7.160_16.peg or 411459.7.3298_16.peg

tRNA Charging
1. glutamyl-tRNA reductase, EC 1.2.1.70
   L-Glutamyl-tRNA(Glu) + proton + Nicotinamide adenine dinucleotide phosphate - reduced → L-Glutamate 1-semialdehyde + Nicotinamide adenine dinucleotide phosphate + tRNA (Glu)  (cytosol)
   Genes: g.1354.peg.1297 or g.1354.peg.1504
2. Glutamyl-tRNA synthetase, EC 6.1.1.17
   ATP + L-glutamate + tRNA (Glu) → AMP + L-Glutamyl-tRNA(Glu) + Diphosphate  (cytosol)
   Genes: g.1354.peg.1540

Tetrahydrobiopterin metabolism
1. GTP Cyclohydrolase I, EC 3.5.4.16
   GTP + Water → 7,8-dihydroneopterin 3-triphosphate(4-) + Formate + proton  (cytosol)
   Genes: g.1354.peg.2577 or (g.1354.peg.1954 or g.1354.peg.1514)

Squalene and cholesterol synthesis
1. Isopentenyl-Diphosphate D-Isomerase, EC 5.3.3.2
   Isopentenyl diphosphate ⇌ Dimethylallyl diphosphate  (cytosol)
   Genes: g.1354.peg.995
2. Mevalonate Kinase (ATP) Cytosol
   ATP + (R)-mevalonate → (R)-5-phosphonatomevalonate(3-) + ADP + proton  (cytosol)
   Genes: g.1354.peg.2191

Taurine and hypotaurine metabolism
1. 3-Sulfoalanine Carboxy-Lyase, EC 4.1.1.15, 4.1.1.29
   L-cysteate(1-) + proton → Carbon dioxide + Taurine  (cytosol)
   Genes: g.1354.peg.228 or g.1354.peg.775 or g.1354.peg.29

O-glycan degradation
1. Sialidase, Cytosol (Neu2)
   GT1b + Water → N-acetylneuraminate + GD1b  (cytosol)
   Genes: g.1354.peg.2709 or g.1354.peg.3106 or g.1354.peg.3157 or g.1354.peg.327

Nitrogen metabolism
1. Nitrogenase, EC 1.19.6.1
   16 ATP + 8 Reduced ferredoxin + 16 Water + 2 Nitrogen → 16 ADP + 8 Oxidized ferredoxin + 2 Hydrogen + 12 proton + 4 Ammonium + 16 hydrogenphosphate  (cytosol)
   Genes: g.1354.peg.2292

Oxidative phosphorylation
1. Inorganic Diphosphatase, EC 3.6.1.1
   Water + Diphosphate → proton + 2 hydrogenphosphate  (cytosol)
   Genes: g.1354.peg.330

Vitamin A metabolism
1. Retinol Dehydrogenase (All-Trans), EC 1.1.1.1, 1.1.1.105
   Nicotinamide adenine dinucleotide + All-trans-Retinol ⇌ proton + Nicotinamide adenine dinucleotide - reduced + All-trans-Retinal  (cytosol)
   Genes: g.1354.peg.431 or g.1354.peg.5 or g.1354.peg.2026 or g.1354.peg.2679

Carbon fixation in photosynthetic organisms
1. Sedoheptulose 1,7-bisphosphate 1-phosphohydrolase
   Water + Sedoheptulose 1,7-bisphosphate → hydrogenphosphate + Sedoheptulose 7-phosphate  (cytosol)
   Genes: g.1354.peg.1252

Selenoamino acid metabolism
1. Selenophosphate Synthase, EC 2.7.9.3
   ATP + Water + Selenide → AMP + hydrogenphosphate + Selenophosphate  (cytosol)
   Genes: g.1354.peg.2900

Naphthalene degradation
1. Acetyl-CoA:acetoacetyl-CoA transferase, alpha subunit (EC 2.8.3.8), EC 2.8.3.-
   Naphthyl-2-methyl-succinic acid + Succinyl-CoA ⇌ Naphthyl-2-methyl-succinyl-CoA + Succinate  (cytosol)
   Genes: unknown gene and g.1354.peg.220

ROS detoxification
1. hydrogen peroxide reductase (thioredoxin), EC 1.11.1.7
   Hydrogen peroxide + Reduced thioredoxin → 2 Water + Oxidized thioredoxin  (cytosol)
   Genes: g.1354.peg.3513 or g.1354.peg.2093 or g.1354.peg.3069 or g.1354.peg.1735

Bile acid synthesis
1. Alcohol Dehydrogenase Bile Acid Biosynthesis
   Nicotinamide adenine dinucleotide + 5beta-cholestane-3alpha,7alpha,26-triol ⇌ proton + Nicotinamide adenine dinucleotide - reduced + 3alpha,7alpha-dihydroxy-5beta-cholestan-26-al  (cytosol)
   Genes: g.1354.peg.2026 or g.1354.peg.2679 or g.1354.peg.5 or g.1354.peg.431